A KEGG organism pathway
Organism: Dietzia kunjamensis (Prokaryotes > Bacteria > Actinomycetota > Dietzia)
Derived from the reference map by orthology, which does not show that the pathway is active here.

## Reactions
7-Methyl-3-oxo-6-octenoyl-CoA => 5-Methylhex-4-enoyl-CoA. 7-Methyl-3-oxo-6-octenoyl-CoA + CoA <=> 5-Methylhex-4-enoyl-CoA + Acetyl-CoA (R08091, EC 2.3.1.16). Catalysed by acetyl-CoA acyltransferase: NHB83_03080, NHB83_03135, NHB83_09970, NHB83_12580, NHB83_16715, NHB83_18780, NHB83_18840, NHB83_18885.
(2E)-5-Methylhexa-2,4-dienoyl-CoA => 3-Hydroxy-5-methylhex-4-enoyl-CoA. (2E)-5-Methylhexa-2,4-dienoyl-CoA + H2O <=> 3-Hydroxy-5-methylhex-4-enoyl-CoA (R08093, EC 4.2.1.17). Catalysed by enoyl-CoA hydratase: NHB83_03605; 3-hydroxyacyl-CoA dehydrogenase / enoyl-CoA hydratase / 3-hydroxybutyryl-CoA epimerase: NHB83_03675.
3-Hydroxy-5-methylhex-4-enoyl-CoA => 5-Methyl-3-oxo-4-hexenoyl-CoA. 3-Hydroxy-5-methylhex-4-enoyl-CoA + NAD+ <=> 5-Methyl-3-oxo-4-hexenoyl-CoA + NADH + H+ (R08094, EC 1.1.1.35). Catalysed by 3-hydroxyacyl-CoA dehydrogenase / enoyl-CoA hydratase / 3-hydroxybutyryl-CoA epimerase: NHB83_03675.
5-Methyl-3-oxo-4-hexenoyl-CoA => 3-Methylcrotonyl-CoA. 5-Methyl-3-oxo-4-hexenoyl-CoA + CoA <=> 3-Methylcrotonyl-CoA + Acetyl-CoA (R08095, EC 2.3.1.16). Catalysed by acetyl-CoA acyltransferase: NHB83_03080, NHB83_03135, NHB83_09970, NHB83_12580, NHB83_16715, NHB83_18780, NHB83_18840, NHB83_18885.
cis-2-Methyl-5-isopropylhexa-2,5-dienoyl-CoA => 3-Hydroxy-2,6-dimethyl-5-methylene-heptanoyl-CoA. cis-2-Methyl-5-isopropylhexa-2,5-dienoyl-CoA + H2O <=> 3-Hydroxy-2,6-dimethyl-5-methylene-heptanoyl-CoA (R06411, EC 4.2.1.17). Catalysed by enoyl-CoA hydratase: NHB83_03605; 3-hydroxyacyl-CoA dehydrogenase / enoyl-CoA hydratase / 3-hydroxybutyryl-CoA epimerase: NHB83_03675.
trans-2-Methyl-5-isopropylhexa-2,5-dienoyl-CoA => 3-Hydroxy-2,6-dimethyl-5-methylene-heptanoyl-CoA. trans-2-Methyl-5-isopropylhexa-2,5-dienoyl-CoA + H2O <=> 3-Hydroxy-2,6-dimethyl-5-methylene-heptanoyl-CoA (R06412, EC 4.2.1.17). Catalysed by enoyl-CoA hydratase: NHB83_03605; 3-hydroxyacyl-CoA dehydrogenase / enoyl-CoA hydratase / 3-hydroxybutyryl-CoA epimerase: NHB83_03675.

This pathway is Pinene, camphor and geraniol degradation - Dietzia kunjamensis.
KEGG pathway dkn00907
Class: Metabolism > Metabolism of terpenoids and polyketides
